Type III secretion system in Modestobacter marinus BC501

Genome GCF_000306785.1 (Actinomycetota); 5 of 37 orthologous groups present.

- FlgN, Flagellar biosynthesis/type III secretory pathway chaperone FlgN (COG3418): MODMU_RS05015 (WP_014739098.1, 161 aa)
- MltE, Lytic murein transglycosylase or regulatory protein (may contain LysM/invasin domain), includes type III secretion system proteins IagB/IpgF/YsaH (COG0741): MODMU_RS04945 (WP_041794963.1, 320 aa)
- SctL, Flagellar biosynthesis/Type III secretion system stator protein FliH/YscL/OrgB/HrpE, SctL family (COG1317): MODMU_RS04960 (WP_014739087.1, 292 aa)
- SctN, Flagellar biosynthesis/Type III secretion system ATPase FliI/YscN/InvC/EscN, SctN family (COG1157): MODMU_RS04955 (WP_014739086.1, 438 aa)
- SctQ, Flagellar biosynthesis/Type III secretion system protein FliN/YscQ/SpaO/HrcQ, SctQ family (COG1886): MODMU_RS04900 (WP_014739075.1, 248 aa)
Not found in this genome: LcrH (COG6021), LcrQ (COG6030), SctA (COG6009), SctB (COG6010), SctD (COG6011), SctE (COG5613), SctF (COG6012), SctG (COG3126), SctI (COG6013), SctJ (COG4669), SctK (COG6014), SctO (COG6015), SctP (COG6016), SctR (COG4790), SctS (COG4794), SctT (COG4791), SctU (COG4792), SctV (COG4789), SctW (COG6017), SycN (COG6023), TyeA (COG6024), YlqH (COG2257), YopE (COG6025), YopH (COG5599), YopM (COG4886), YopP (COG6026), YopR (COG6028), YopT (COG6029), YscB (COG6020), YscE (COG6019), YscG (COG6018), YscX (COG6022)
